A KEGG organism pathway
Organism: Corallococcus macrosporus HW-1 (Prokaryotes > Bacteria > Myxococcota > Corallococcus)
Derived from the reference map by orthology, which does not show that the pathway is active here.

Reaction sequence 1:
1. D-Glucose 1-phosphate => dTDP-glucose. dTTP + D-Glucose 1-phosphate <=> Diphosphate + dTDP-glucose (R02328, EC 2.7.7.24). Catalysed by glucose-1-phosphate thymidylyltransferase: LILAB_31000.
2. dTDP-glucose => dTDP-4-oxo-6-deoxy-D-glucose. dTDP-glucose <=> dTDP-4-oxo-6-deoxy-D-glucose + H2O (R06513, EC 4.2.1.46). Catalysed by dTDP-glucose 4,6-dehydratase: LILAB_25505, LILAB_31010.
3. dTDP-4-oxo-6-deoxy-D-glucose <=> dTDP-4-dehydro-beta-L-rhamnose (R06514, EC 5.1.3.13). Catalysed by dTDP-4-dehydrorhamnose 3,5-epimerase: LILAB_30995.
4. dTDP-4-dehydro-beta-L-rhamnose => dTDP-L-rhamnose. dTDP-L-rhamnose + NADP+ <=> dTDP-4-dehydro-beta-L-rhamnose + NADPH + H+ (R02777, EC 1.1.1.133). Catalysed by dTDP-4-dehydrorhamnose reductase: LILAB_31005.

Further reactions:
  dTDP-6-deoxy-beta-L-talose <=> dTDP-L-rhamnose (R10279, EC 5.1.3.25). Catalysed by dTDP-L-rhamnose 4-epimerase: LILAB_00530.

Name of this pathway: Polyketide sugar unit biosynthesis - Corallococcus macrosporus HW-1
KEGG pathway mfu00523
Class: Metabolism > Metabolism of terpenoids and polyketides

Modules complete in this genome:
  dTDP-L-Rha biosynthesis, Glc-1P => dTDP-L-Rha (M00793)
